L-histidine biosynthesis in Maribacter caenipelagi

Class: Amino-acid biosynthesis. Proteins placed by automatic annotation (unreviewed entries).

Sub-pathway: L-histidine from 5-phospho-alpha-D-ribose 1-diphosphate
Step 1 of 9: ATP phosphoribosyltransferase (EC 2.4.2.17). Genes: hisG (DFQ03_0024, A0A4R7DJR7)
  1-(5-phospho-beta-D-ribosyl)-ATP + diphosphate = 5-phospho-alpha-D-ribose 1-diphosphate + ATP [RHEA:18473]
Step 3 of 9: phosphoribosyl-AMP cyclohydrolase (EC 3.5.4.19); phosphoribosyl-ATP diphosphatase (EC 3.6.1.31). Genes: hisI (DFQ03_0014, A0A4R7DJQ6)
  1-(5-phospho-beta-D-ribosyl)-5'-AMP + H2O = 1-(5-phospho-beta-D-ribosyl)-5-[(5-phospho-beta-D-ribosylamino)methylideneamino]imidazole-4-carboxamide [RHEA:20049]
  1-(5-phospho-beta-D-ribosyl)-ATP + H2O = 1-(5-phospho-beta-D-ribosyl)-5'-AMP + diphosphate + H(+) [RHEA:22828]
Step 4 of 9: 1-(5-phosphoribosyl)-5-[(5-phosphoribosylamino)methylideneamino]imidazole-4-carboxamide isomerase (EC 5.3.1.16). Genes: hisA (DFQ03_0018, A0A4R7DJH8)
  1-(5-phospho-beta-D-ribosyl)-5-[(5-phospho-beta-D-ribosylamino)methylideneamino]imidazole-4-carboxamide = 5-[(5-phospho-1-deoxy-D-ribulos-1-ylimino)methylamino]-1-(5-phospho-beta-D-ribosyl)imidazole-4-carboxamide [RHEA:15469]
Step 5 of 9: imidazole glycerol-phosphate synthase (EC 4.3.2.10). Genes: hisF (DFQ03_0016, A0A4R7DGP0)
  5-[(5-phospho-1-deoxy-D-ribulos-1-ylimino)methylamino]-1-(5-phospho-beta-D-ribosyl)imidazole-4-carboxamide + L-glutamine = D-erythro-1-(imidazol-4-yl)glycerol 3-phosphate + 5-amino-1-(5-phospho-beta-D-ribosyl)imidazole-4-carboxamide + L-glutamate + H(+) [RHEA:24793]
Step 5 of 9: imidazole glycerol-phosphate synthase (EC 4.3.2.10); glutaminase (EC 3.5.1.2). Genes: hisH (DFQ03_0020, A0A4R7DHT7)
  5-[(5-phospho-1-deoxy-D-ribulos-1-ylimino)methylamino]-1-(5-phospho-beta-D-ribosyl)imidazole-4-carboxamide + L-glutamine = D-erythro-1-(imidazol-4-yl)glycerol 3-phosphate + 5-amino-1-(5-phospho-beta-D-ribosyl)imidazole-4-carboxamide + L-glutamate + H(+) [RHEA:24793]
  L-glutamine + H2O = L-glutamate + NH4(+) [RHEA:15889]
Step 6 of 9: imidazoleglycerol-phosphate dehydratase (EC 4.2.1.19); histidinol-phosphatase (EC 3.1.3.15). Genes: hisB (DFQ03_0021, A0A4V3E3G1)
  D-erythro-1-(imidazol-4-yl)glycerol 3-phosphate = 3-(imidazol-4-yl)-2-oxopropyl phosphate + H2O [RHEA:11040]
  L-histidinol phosphate + H2O = L-histidinol + phosphate [RHEA:14465]
Step 7 of 9: histidinol-phosphate transaminase (EC 2.6.1.9). Genes: hisC (DFQ03_0022, A0A4R7DGQ0)
  L-histidinol phosphate + 2-oxoglutarate = 3-(imidazol-4-yl)-2-oxopropyl phosphate + L-glutamate [RHEA:23744]
Step 9 of 9: histidinol dehydrogenase (EC 1.1.1.23). Genes: hisD (DFQ03_0023, A0A4R7DH14)
  L-histidinol + 2 NAD(+) + H2O = L-histidine + 2 NADH + 3 H(+) [RHEA:20641]
